Lipopolysaccharide biosynthesis - Pseudodesulfovibrio mercurii
KEGG pathway ddn00540
Organism: Pseudodesulfovibrio mercurii (Prokaryotes > Bacteria > Thermodesulfobacteriota > Pseudodesulfovibrio)
Projected from a reference pathway through KEGG orthologs, so not all of it need apply to this organism.
Only part of this genome's gene assignments is listed here.
Class: Metabolism > Glycan biosynthesis and metabolism

KDO2-lipid A biosynthesis, Raetz pathway, LpxL-LpxM type (module M00060, partly present)
1. UDP-N-acetyl-alpha-D-glucosamine => UDP-3-O-(3-hydroxytetradecanoyl)-N-acetylglucosamine. (3R)-3-Hydroxytetradecanoyl-[acyl-carrier protein] + UDP-N-acetyl-alpha-D-glucosamine <=> Acyl-carrier protein + UDP-3-O-(3-hydroxytetradecanoyl)-N-acetylglucosamine (R04567, EC 2.3.1.129). Catalysed by UDP-N-acetylglucosamine acyltransferase: DND132_0623.
2. UDP-3-O-(3-hydroxytetradecanoyl)-N-acetylglucosamine => UDP-3-O-(3-hydroxytetradecanoyl)-D-glucosamine. UDP-3-O-(3-hydroxytetradecanoyl)-N-acetylglucosamine + H2O <=> UDP-3-O-(3-hydroxytetradecanoyl)-D-glucosamine + Acetate (R04587, EC 3.5.1.108). Catalysed by UDP-3-O-[3-hydroxymyristoyl] N-acetylglucosamine deacetylase: DND132_0669.
3. UDP-3-O-(3-hydroxytetradecanoyl)-D-glucosamine => UDP-2,3-bis(3-hydroxytetradecanoyl)glucosamine. UDP-3-O-(3-hydroxytetradecanoyl)-D-glucosamine + (3R)-3-Hydroxytetradecanoyl-[acyl-carrier protein] <=> UDP-2,3-bis(3-hydroxytetradecanoyl)glucosamine + Acyl-carrier protein (R04550, EC 2.3.1.191). Catalysed by UDP-3-O-[3-hydroxymyristoyl] glucosamine N-acyltransferase: DND132_0625.
4. UDP-2,3-bis(3-hydroxytetradecanoyl)glucosamine => Lipid X. UDP-2,3-bis(3-hydroxytetradecanoyl)glucosamine + H2O <=> UMP + Lipid X (R04549, EC 3.6.1.54). Catalysed by UDP-2,3-diacylglucosamine hydrolase: DND132_0622.
5. UDP-2,3-bis(3-hydroxytetradecanoyl)glucosamine + Lipid X => Lipid A disaccharide. UDP-2,3-bis(3-hydroxytetradecanoyl)glucosamine + Lipid X <=> UDP + Lipid A disaccharide (R04606, EC 2.4.1.182). Catalysed by lipid-A-disaccharide synthase: DND132_1258, DND132_3280.
6. Lipid A disaccharide => 2,3,2'3'-Tetrakis(3-hydroxytetradecanoyl)-D-glucosaminyl-1,6-beta-D-glucosamine 1,4'-bisphosphate. ATP + Lipid A disaccharide <=> ADP + 2,3,2'3'-Tetrakis(3-hydroxytetradecanoyl)-D-glucosaminyl-1,6-beta-D-glucosamine 1,4'-bisphosphate (R04657, EC 2.7.1.130). Catalysed by tetraacyldisaccharide 4'-kinase: DND132_1593.
7. 2,3,2'3'-Tetrakis(3-hydroxytetradecanoyl)-D-glucosaminyl-1,6-beta-D-glucosamine 1,4'-bisphosphate => 3-Deoxy-D-manno-octulosonyl-lipid IV(A). 2,3,2'3'-Tetrakis(3-hydroxytetradecanoyl)-D-glucosaminyl-1,6-beta-D-glucosamine 1,4'-bisphosphate + CMP-3-deoxy-D-manno-octulosonate <=> 3-Deoxy-D-manno-octulosonyl-lipid IV(A) + CMP (R04658, EC 2.4.99.12). Catalysed by 3-deoxy-D-manno-octulosonic-acid transferase: DND132_3378.
8. 3-Deoxy-D-manno-octulosonyl-lipid IV(A) => KDO2-lipid IVA. 3-Deoxy-D-manno-octulosonyl-lipid IV(A) + CMP-3-deoxy-D-manno-octulosonate <=> KDO2-lipid IVA + CMP (R05074, EC 2.4.99.13). Catalysed by 3-deoxy-D-manno-octulosonic-acid transferase: DND132_3378.
9. KDO2-lipid IVA => Lauroyl-KDO2-lipid IV(A). Reaction R05146.
10. Lauroyl-KDO2-lipid IV(A) => KDO2-lipid A. Reaction R05075.

Further reactions
- 3-Deoxy-D-manno-octulosonyl-lipid IV(A) + CMP-3-deoxy-D-manno-octulosonate <=> Di[3-deoxy-D-manno-octulosonyl]-lipid IV(A) + CMP (R06285, EC 2.4.99.13). Catalysed by 3-deoxy-D-manno-octulosonic-acid transferase: DND132_3378.

Other genes on the map
- DND132_2564: lipopolysaccharide heptosyltransferase II [K02843; EC 2.4.99.24]
